A KEGG organism pathway
Organism: Myotis davidii (David's myotis) (Eukaryotes > Animals > Mammals > Chiroptera) (part 2 of 2)
Projected from a reference pathway through KEGG orthologs, so not all of it need apply to this organism.

[Genes]
* NRAS (102761492): neuroblastoma RAS viral oncogene homolog [K07828]
* UBE2J2 (102761527): ubiquitin conjugating enzyme E2 J2 [K04554; EC 2.3.2.23]
* CASP8 (102761550): caspase 8 [K04398; EC 3.4.22.61]
* 102761581: cytochrome c oxidase subunit 6c [K02268]
* NOX4 (102761671): NADPH oxidase 4 [K21423; EC 1.6.3.-]
* CSNK2B (102761716): casein kinase 2 beta [K03115]
* ATXN1L (102761738): ataxin 1 like [K23616]
* BAX (102761803): BCL2 associated X, apoptosis regulator [K02159]
* 102761840: cytochrome c oxidase subunit 7c [K02272]
* FZD9 (102761920): frizzled class receptor 9 [K02842]
* PSMC2 (102762024): proteasome 26S subunit, ATPase 2 [K03061]
* KIF5A (102762036): kinesin family member 5A [K10396; EC 5.6.1.3]
* DNALI1 (102762038): dynein axonemal light intermediate chain 1 [K10410]
* GPX8 (102762058): glutathione peroxidase 8 (putative) [K00432; EC 1.11.1.9]
* TNFRSF1B (102762080): TNF receptor superfamily member 1B [K05141]
* NDUFA3 (102762155): NADH:ubiquinone oxidoreductase subunit A3 [K03947]
* WNT10A (102762164): Wnt family member 10A [K01357]
* TANK (102762174): TRAF family member associated NFKB activator [K12650]
* DNAH1 (102762192): dynein axonemal heavy chain 1 [K10408]
* PSMD1 (102762248): proteasome 26S subunit, non-ATPase 1 [K03032]
* KRAS (102762284): KRAS proto-oncogene, GTPase [K07827]
* DCTN2 (102762321): dynactin subunit 2 [K10424]
* CSNK1E (102762322): casein kinase I isoform epsilon [K08960; EC 2.7.11.1]
* 102762460: F-type H+-transporting ATPase subunit beta [K02133; EC 7.1.2.2]
* HIP1 (102762488): huntingtin interacting protein 1 [K04559]
* HRAS (102762537): HRas proto-oncogene, GTPase [K02833]
* PSMA1 (102762580): proteasome subunit alpha 1 [K02725; EC 3.4.25.1]
* PSMD14 (102762643): proteasome 26S subunit, non-ATPase 14 [K03030]
* 102762646: NADH dehydrogenase (ubiquinone) 1 subunit C1 [K03967]
* 102762680: ubiquinol-cytochrome c reductase core subunit 2 [K00415]
* FZD4 (102762695): frizzled class receptor 4 [K02354]
* 102762753: ubiquinol-cytochrome c reductase core subunit 1 [K00414]
* PPIF (102762771): peptidylprolyl isomerase F [K09565; EC 5.2.1.8]
* WIPI1 (102762786): WD repeat domain, phosphoinositide interacting 1 [K17908]
* DNAH10 (102762834): dynein axonemal heavy chain 10 [K10408]
* PRPH (102762868): peripherin [K07607]
* UBE2L3 (102762932): ubiquitin conjugating enzyme E2 L3 [K04552; EC 2.3.2.23]
* 102762935: ras-related protein Rab-8A [K07901]
* GRM5 (102763091): glutamate metabotropic receptor 5 [K04604]
* 102763160: tubulin alpha [K07374]
* NDUFV2 (102763208): NADH:ubiquinone oxidoreductase core subunit V2 [K03943; EC 7.1.1.2]
* NDUFS8 (102763244): NADH:ubiquinone oxidoreductase core subunit S8 [K03941; EC 7.1.1.2]
* 102763465: 26S proteasome regulatory subunit N10 [K03029]
* IFT57 (102763482): intraflagellar transport 57 [K04638]
* WNT8A (102763548): Wnt family member 8A [K00714]
* KLC4 (102763571): kinesin light chain 4 [K10407]
* PSMD7 (102763588): proteasome 26S subunit, non-ATPase 7 [K03038]
* RYR1 (102763591): ryanodine receptor 1 [K04961]
* NOS1 (102763635): nitric oxide synthase 1 [K13240; EC 1.14.13.39]
* FZD3 (102763646): frizzled class receptor 3 [K02329]
* ATF4 (102763654): activating transcription factor 4 [K04374]
* 102763666: F-type H+-transporting ATPase subunit alpha [K02132]
* PSMA6 (102763674): proteasome subunit alpha 6 [K02730; EC 3.4.25.1]
* ATXN2L (102763752): ataxin 2 like [K23625]
* SDHD (102763784): succinate dehydrogenase complex subunit D [K00237]
* MFN2 (102763805): mitofusin 2 [K06030; EC 3.6.5.-]
* PSMD13 (102763814): proteasome 26S subunit, non-ATPase 13 [K03039]
* PPID (102763829): peptidylprolyl isomerase D [K05864; EC 5.2.1.8]
* MAP2K1 (102763997): mitogen-activated protein kinase kinase 1 [K04368; EC 2.7.12.2]
* DDIT3 (102764039): DNA damage inducible transcript 3 [K04452]
* CYBB (102764112): cytochrome b-245 heavy chain [K21421; EC 1.-.-.-]
* ATG101 (102764222): autophagy related 101 [K19730]
* MAP1LC3B (102764249): microtubule associated protein 1 light chain 3 beta [K10435]
* NDUFV1 (102764280): NADH:ubiquinone oxidoreductase core subunit V1 [K03942; EC 7.1.1.2]
* 102764405: calmodulin-like [K02183]
* MAPK8 (102764416): mitogen-activated protein kinase 8 [K04440; EC 2.7.11.24]
* NRBF2 (102764429): nuclear receptor binding factor 2 [K21246]
* CHRNA7 (102764475): neuronal acetylcholine receptor subunit alpha-7 [K04809]
* ACTR1A (102764508): ARP1 actin-related protein 1 homolog A, centractin alpha [K16575]
* ITPR3 (102764661): inositol 1,4,5-trisphosphate receptor type 3 [K04960]
* COX7A2L (102764718): cytochrome c oxidase subunit 7a [K02270]
* PSMA5 (102764728): proteasome subunit alpha 5 [K02729; EC 3.4.25.1]
* CAMK2A (102764742): calcium/calmodulin dependent protein kinase II alpha [K04515; EC 2.7.11.17]
* RYR3 (102764809): ryanodine receptor 3 [K04963]
* UBB (102764816): ubiquitin B [K08770]
* HSPA5 (102764844): heat shock protein family A (Hsp70) member 5 [K09490; EC 5.6.1.10]
* WNT1 (102764877): Wnt family member 1 [K03209]
* BAK1 (102764949): BCL2 antagonist/killer 1 [K14021]
* NDUFB3 (102764986): NADH:ubiquinone oxidoreductase subunit B3 [K03959]
* WNT2B (102765024): Wnt family member 2B [K00182]
* KLC1 (102765131): kinesin light chain 1 [K10407]
* WNT10B (102765167): Wnt family member 10B [K01357]
* GRIN2D (102765234): glutamate ionotropic receptor NMDA type subunit 2D [K05212]
* NDUFS7 (102765313): NADH:ubiquinone oxidoreductase core subunit S7 [K03940; EC 7.1.1.2]
* RYR2 (102765493): ryanodine receptor 2 [K04962]
* WNT9A (102765562): Wnt family member 9A [K01064]
* FZD5 (102765585): frizzled class receptor 5 [K02375]
* ATXN1 (102765602): ataxin 1 [K23616]
* PRKCA (102765661): protein kinase C alpha [K02677; EC 2.7.11.13]
* CAMK2D (102765684): calcium/calmodulin dependent protein kinase II delta [K04515; EC 2.7.11.17]
* 102765830: cytochrome c oxidase subunit 7a [K02270]
* 102765845: ADP/ATP translocase 3-like [K05863]
* CHRM5 (102765864): cholinergic receptor muscarinic 5 [K04133]
* MAP2K3 (102765923): mitogen-activated protein kinase kinase 3 [K04432; EC 2.7.12.2]
* PSMB3 (102765925): proteasome subunit beta 3 [K02735; EC 3.4.25.1]
* TUBA4A (102765971): tubulin alpha 4a [K07374]
* ATP5F1C (102766001): ATP synthase, H+ transporting, mitochondrial F1 complex, gamma polypeptide 1 [K02136]
* TUBB (102766016): tubulin beta class I [K07375]
* NEFH (102766068): neurofilament heavy [K04574]
* SDHA (102766070): succinate dehydrogenase complex flavoprotein subunit A [K00234; EC 1.3.5.1]
* SPTBN2 (102766105): spectrin beta, non-erythrocytic 2 [K23932]
* TUBB3 (102766119): tubulin beta 3 class III [K07375]
* 102766253: tubulin alpha [K07374]
* ATP5MC2 (102766307): ATP synthase, H+ transporting, mitochondrial Fo complex subunit C2 (subunit 9) [K02128]
* GPX3 (102766353): glutathione peroxidase 3 [K00432; EC 1.11.1.9]
* 102766542: ubiquitin-conjugating enzyme E2 L3 [K04552; EC 2.3.2.23]
* ADRM1 (102766550): adhesion regulating molecule 1 [K06691]
* 102766586: cytochrome c oxidase subunit 6c [K02268]
* 102766597: cytochrome c oxidase subunit 6b [K02267]
* 102766630: cytochrome c oxidase subunit 4 [K02263]
* DNAL4 (102766761): dynein axonemal light chain 4 [K10412]
* CSF1 (102766818): colony stimulating factor 1 [K05453]
* 102766824: F-type H+-transporting ATPase subunit delta [K02134]
* 102766843: ADP/ATP translocase 3 [K05863]
* PSMD12 (102766887): proteasome 26S subunit, non-ATPase 12 [K03035]
* MTOR (102766933): mechanistic target of rapamycin [K07203; EC 2.7.11.1]
* 102766991: NADH dehydrogenase (ubiquinone) 1 alpha subcomplex subunit 3 [K03947]
* 102767032: cytochrome c oxidase subunit 7a [K02270]
* 102767074: beclin-2-like [K08334]
* 102767111: F-type H+-transporting ATPase subunit delta [K02134]
* DNAH17 (102767244): dynein axonemal heavy chain 17 [K10408]
* PSMD2 (102767250): proteasome 26S subunit, non-ATPase 2 [K03028]
* WNT9B (102767329): Wnt family member 9B [K01064]
* GPX1 (102767331): glutathione peroxidase 1 [K00432; EC 1.11.1.9]
* FZD2 (102767458): frizzled class receptor 2 [K02235]
* EIF2S1 (102767480): eukaryotic translation initiation factor 2 subunit alpha [K03237]
* XBP1 (102767486): X-box binding protein 1 [K09027]
* NDUFA7 (102767488): NADH:ubiquinone oxidoreductase subunit A7 [K03951]
* ACTR1B (102767532): ARP1 actin-related protein 1 homolog B, centractin beta [K16575]
* WNT3 (102767612): Wnt family member 3 [K00312]
* TARDBP (102767688): TAR DNA binding protein [K23600]
* 102767782: tubulin beta [K07375]
* 102767813: cytochrome c oxidase subunit 5b [K02265]
* RAB39B (102767912): RAB39B, member RAS oncogene family [K07925]
* UBE2J1 (102767943): ubiquitin conjugating enzyme E2 J1 [K10578; EC 2.3.2.23]
* ULK1 (102767979): unc-51 like autophagy activating kinase 1 [K21357; EC 2.7.11.1]
* NOS2 (102768087): nitric oxide synthase 2 [K13241; EC 1.14.13.39]
* 102768121: ubiquinol-cytochrome c reductase subunit 6 [K00416]
* APC2 (102768246): APC2, WNT signaling pathway regulator [K02085]
* TUBB1 (102768253): tubulin beta 1 class VI [K07375]
* DNAH14 (102768337): dynein axonemal heavy chain 14 [K10408]
* KLC2 (102768379): kinesin light chain 2 [K10407]
* AMBRA1 (102768382): autophagy and beclin 1 regulator 1 [K17985]
* COXFA4L2 (102768407): NDUFA4, mitochondrial complex associated like 2 [K03948]
* CASP7 (102768516): caspase 7 [K04397; EC 3.4.22.60]
* TUBB4A (102768532): tubulin beta 4A class IVa [K07375]
* ATP5F1E (102768540): ATP synthase, H+ transporting, mitochondrial F1 complex, epsilon subunit [K02135]
* HTT (102768616): huntingtin [K04533]
* 102768725: cytochrome c oxidase subunit 6c [K02268]
* 102768741: ADP/ATP translocase 2-like [K05863]
* TNFRSF1A (102768884): TNF receptor superfamily member 1A [K03158]
* MAPK1 (102769037): mitogen-activated protein kinase 1 [K04371; EC 2.7.11.24]
* UCHL1 (102769091): ubiquitin C-terminal hydrolase L1 [K05611; EC 3.4.19.12]
* PIK3R4 (102769127): phosphoinositide-3-kinase regulatory subunit 4 [K08333; EC 2.7.11.1]
* ATP5F1B (102769185): ATP synthase, H+ transporting, mitochondrial F1 complex, beta polypeptide [K02133; EC 7.1.2.2]
* DNAH7 (102769227): dynein axonemal heavy chain 7 [K10408]
* MCU (102769306): mitochondrial calcium uniporter [K20858]
* PRNP (102769375): prion protein [K05634]
* DCTN4 (102769411): dynactin subunit 4 [K10426]
* BCL2 (102769473): BCL2, apoptosis regulator [K02161]
* DNAH6 (102769509): dynein axonemal heavy chain 6 [K10408]
* PSMB7 (102769533): proteasome subunit beta 7 [K02739; EC 3.4.25.1]
* TBK1 (102769631): TANK binding kinase 1 [K05410; EC 2.7.11.10]
* 102769655: cytochrome c oxidase subunit 7b [K02271]
* CAT (102769660): catalase [K03781; EC 1.11.1.6]
* 102769688: tubulin alpha [K07374]
* CAPN2 (102769788): calpain-2 catalytic subunit [K03853; EC 3.4.22.53]
* 102769800: ubiquinol-cytochrome c reductase iron-sulfur subunit [K00411; EC 7.1.1.8]
* IL1B (102769803): interleukin 1 beta [K04519]
* PSMC3 (102769833): proteasome 26S subunit, ATPase 3 [K03065]
* LRRK2 (102770006): leucine rich repeat kinase 2 [K08844; EC 2.7.11.1]
* CHMP2B (102770007): charged multivesicular body protein 2B [K12192]
* MAPK12 (102770021): mitogen-activated protein kinase 12 [K04441; EC 2.7.11.24]
* GRIA2 (102770040): glutamate ionotropic receptor AMPA type subunit 2 [K05198]
* IL1A (102770100): interleukin 1 alpha [K04383]
* UBA7 (102770205): ubiquitin like modifier activating enzyme 7 [K10698; EC 6.2.1.45]
* NDUFB9 (102770207): NADH:ubiquinone oxidoreductase subunit B9 [K03965]
* DVL1 (102770215): dishevelled segment polarity protein 1 [K02353]
* SMCR8 (102770227): Smith-Magenis syndrome chromosome region, candidate 8 [K23611]
* MAPK11 (102770309): mitogen-activated protein kinase 11 [K04441; EC 2.7.11.24]
* CAPN1 (102770312): calpain 1 [K01367; EC 3.4.22.52]
* CSNK2A2 (102770316): casein kinase 2 alpha 2 [K03097; EC 2.7.11.1]
* ATP5PO (102770419): ATP synthase, H+ transporting, mitochondrial F1 complex, O subunit [K02137]
* FZD7 (102770529): frizzled class receptor 7 [K02432]
* 102770550: cytochrome c oxidase subunit 7b [K02271]
* SLC6A3 (102770667): solute carrier family 6 member 3 [K05036]
* RELA (102770704): RELA proto-oncogene, NF-kB subunit [K04735]
* NFKB1 (102770715): nuclear factor kappa B subunit 1 [K02580]
* SQSTM1 (102770732): sequestosome 1 [K14381]
* NDUFA6 (102770736): NADH:ubiquinone oxidoreductase subunit A6 [K03950]
* ALS2 (102770825): ALS2, alsin Rho guanine nucleotide exchange factor [K04575]
* NDUFA12 (102770928): NADH:ubiquinone oxidoreductase subunit A12 [K11352]
* PSMB2 (102770933): proteasome subunit beta 2 [K02734; EC 3.4.25.1]
* VCP (102770935): valosin containing protein [K13525]
* WNT5A (102771010): Wnt family member 5A [K00444]
* 102771027: ubiquitin-like [K02927]
* 102771029: cytochrome c [K08738]
* 102771221: cytochrome c oxidase subunit 1 [K02256; EC 7.1.1.9]
* 102771249: ubiquinol-cytochrome c reductase subunit 10 [K00420]
* PSMA8 (102771250): proteasome subunit alpha 8 [K02731; EC 3.4.25.1]
* 102771257: tubulin beta [K07375]
* 102771275: cytochrome c oxidase subunit 6a [K02266]
* DNAI2 (102771292): dynein axonemal intermediate chain 2 [K11143]
* MAP3K5 (102771311): mitogen-activated protein kinase kinase kinase 5 [K04426; EC 2.7.11.25]
* GRIN2A (102771313): glutamate ionotropic receptor NMDA type subunit 2A [K05209]
* RAB1A (102771330): RAB1A, member RAS oncogene family [K07874]
* 102771342: polyubiquitin-D-like [K02927]
* DNAH5 (102771361): dynein axonemal heavy chain 5 [K10408]
* NDUFV3 (102771385): NADH:ubiquinone oxidoreductase subunit V3 [K03944]
* CACNA1F (102771414): calcium voltage-gated channel subunit alpha1 F [K04853]
* 102771621: succinate dehydrogenase (ubiquinone) iron-sulfur subunit [K00235; EC 1.3.5.1]
* BAD (102771665): BCL2 associated agonist of cell death [K02158]
* 102771698: beclin-2-like [K08334]
* DVL2 (102771718): dishevelled segment polarity protein 2 [K02353]
* 102771720: ubiquinol-cytochrome c reductase subunit 9 [K00419]
* TOMM40L (102771729): translocase of outer mitochondrial membrane 40 like [K11518]
* RPS27A (102771802): ribosomal protein S27a [K02977]
* WDR41 (102771881): WD repeat domain 41 [K23610]
* COXFA4 (102771906): NDUFA4, mitochondrial complex associated [K03948]
* CALM3 (102772033): calmodulin 3 [K02183]
* KIF5C (102772041): kinesin family member 5C [K10396; EC 5.6.1.3]
* MAPK9 (102772062): mitogen-activated protein kinase 9 [K04440; EC 2.7.11.24]
* NDUFS6 (102772094): NADH:ubiquinone oxidoreductase subunit S6 [K03939]
* NDUFB10 (102772100): NADH:ubiquinone oxidoreductase subunit B10 [K03966]
* ATP5PD (102772272): ATP synthase, H+ transporting, mitochondrial Fo complex subunit D [K02138]
* PSEN2 (102772354): presenilin 2 [K04522; EC 3.4.23.-]
* TRAF2 (102772361): TNF receptor associated factor 2 [K03173; EC 2.3.2.27]
* LRP6 (102772477): LDL receptor related protein 6 [K03068]
* CALML6 (102772521): calmodulin like 6 [K02183]
* HTRA2 (102772576): HtrA serine peptidase 2 [K08669; EC 3.4.21.108]
* WIPI2 (102772683): WD repeat domain, phosphoinositide interacting 2 [K17908]
* PSMC6 (102772721): proteasome 26S subunit, ATPase 6 [K03064]
* RAF1 (102772748): Raf-1 proto-oncogene, serine/threonine kinase [K04366; EC 2.7.11.1]
* CHRM3 (102772769): cholinergic receptor muscarinic 3 [K04131]
* GRIA4 (102772770): glutamate ionotropic receptor AMPA type subunit 4 [K05200]
* CALML3 (102772812): calmodulin like 3 [K02183]
* VDAC3 (102772876): voltage dependent anion channel 3 [K15041]
* PSMA2 (102772927): proteasome subunit alpha 2 [K02726; EC 3.4.25.1]
* PSMD9 (102772987): proteasome 26S subunit, non-ATPase 9 [K06693]
* CAMK2G (102773049): calcium/calmodulin dependent protein kinase II gamma [K04515; EC 2.7.11.17]
* CALML5 (102773102): calmodulin like 5 [K02183]
* 102773139: ubiquinol-cytochrome c reductase subunit 8 [K00418]
* ATP5PB (102773153): ATP synthase, H+ transporting, mitochondrial Fo complex subunit B1 [K02127]
* SPG11 (102773220): spastic paraplegia 11 (autosomal recessive) [K19026]
* DCTN6 (102773255): dynactin subunit 6 [K10428]
* DNAH12 (102773298): dynein axonemal heavy chain 12 [K10408]
* DLG4 (102773344): discs large MAGUK scaffold protein 4 [K11828]
* PSMC4 (102773354): proteasome 26S subunit, ATPase 4 [K03063]
* PIK3C3 (102773363): phosphatidylinositol 3-kinase catalytic subunit type 3 [K00914; EC 2.7.1.137]
* NOX1 (102773376): NADPH oxidase 1 [K08008]
* WNT16 (102773494): Wnt family member 16 [K01558]
* UBA52 (102773513): ubiquitin A-52 residue ribosomal protein fusion product 1 [K02927]
* CTNNB1 (102773658): catenin beta 1 [K02105]
* TUBAL3 (102773855): tubulin alpha like 3 [K07374]
* APAF1 (102773861): apoptotic peptidase activating factor 1 [K02084]
* ERN1 (102773882): endoplasmic reticulum to nucleus signaling 1 [K08852; EC 2.7.11.1, 3.1.26.-]
* PSEN1 (102773904): presenilin 1 [K04505; EC 3.4.23.-]
* NDUFA2 (102773943): NADH:ubiquinone oxidoreductase subunit A2 [K03946]
* 102773959: caspase 12 [K04741; EC 3.4.22.-]
* NDUFA11 (102773996): NADH:ubiquinone oxidoreductase subunit A11 [K03956]
* WNT3A (102774271): Wnt family member 3A [K00312]
* NDUFS2 (102774289): NADH:ubiquinone oxidoreductase core subunit S2 [K03935; EC 7.1.1.2]
* ATG13 (102774319): autophagy related 13 [K08331]
* SIGMAR1 (102774359): sigma non-opioid intracellular receptor 1 [K20719]
* GRIA1 (102774402): glutamate ionotropic receptor AMPA type subunit 1 [K05197]
* ULK2 (102774469): unc-51 like autophagy activating kinase 2 [K08269; EC 2.7.11.1]
* SLC25A4 (102774608): solute carrier family 25 member 4 [K05863]
* DCTN3 (102774648): dynactin subunit 3 [K10425]
* PARK7 (102774693): Parkinsonism associated deglycase [K05687; EC 3.5.1.124]
* ZFYVE1 (102774769): zinc finger FYVE-type containing 1 [K17603]
* PTGS2 (102774808): prostaglandin-endoperoxide synthase 2 [K11987; EC 1.14.99.1]
* 102774832: cytochrome c [K08738]
* 102774839: cytochrome c oxidase subunit 6b [K02267]
* PPP3R1 (102774846): protein phosphatase 3 regulatory subunit B, alpha [K06268]
* GRIN2C (102775005): glutamate ionotropic receptor NMDA type subunit 2C [K05211]
* SEM1 (102775014): SEM1, 26S proteasome complex subunit [K10881]
* 102775072: cytochrome c oxidase subunit 5a [K02264]
* DNAH2 (102775134): dynein axonemal heavy chain 2 [K10408]
* NDUFB4 (102775195): NADH:ubiquinone oxidoreductase subunit B4 [K03960]
* MAPK3 (102775211): mitogen-activated protein kinase 3 [K04371; EC 2.7.11.24]
* DNAI1 (102775219): dynein axonemal intermediate chain 1 [K10409]
* 102775234: F-type H+-transporting ATPase subunit epsilon [K02135]
* 102775351: mitogen-activated protein kinase 10 [K04440; EC 2.7.11.24]
* PSMA7 (102775358): proteasome subunit alpha 7 [K02731; EC 3.4.25.1]
* DCTN5 (102775375): dynactin subunit 5 [K10427]
* ATP5PF (102775413): ATP synthase, H+ transporting, mitochondrial Fo complex subunit F6 [K02131]
* PSMD11 (102775535): proteasome 26S subunit, non-ATPase 11 [K03036]
* LRP5 (107181364): LDL receptor related protein 5 [K03068]
* PSMD4 (107181822): proteasome 26S subunit, non-ATPase 4 [K03029]
* 107182784: dynein axonemal heavy chain [K10408]
* COX2 (22203917): cytochrome c oxidase subunit II [K02261]
* ATP8 (22203918): ATP synthase F0 subunit 8 [K02125]
* ATP6 (22203919): ATP synthase F0 subunit 6 [K02126]
* COX3 (22203920): cytochrome c oxidase subunit III [K02262]
* ND3 (22203921): NADH dehydrogenase subunit 3 [K03880; EC 7.1.1.2]
* ND4L (22203922): NADH dehydrogenase subunit 4L [K03882; EC 7.1.1.2]
* ND1 (22203923): NADH dehydrogenase subunit 1 [K03878; EC 7.1.1.2]
* COX1 (22203924): cytochrome c oxidase subunit I [K02256; EC 7.1.1.9]
* CYTB (22203925): cytochrome b [K00412]
* ND4 (22203926): NADH dehydrogenase subunit 4 [K03881; EC 7.1.1.2]
* ND5 (22203927): NADH dehydrogenase subunit 5 [K03883; EC 7.1.1.2]
* ND6 (22203928): NADH dehydrogenase subunit 6 [K03884; EC 7.1.1.2]
* ND2 (22203929): NADH dehydrogenase subunit 2 [K03879; EC 7.1.1.2]

[Compounds on the reference map, across all species]
H2O; ATP; ADP; Orthophosphate; Peptide; Diphosphate; Protein; AMP; L-Glutamate; Hydrogen peroxide; L-Arginine; Copper; Calcium cation; Diacylglycerol; Nitric oxide; Superoxide; D-myo-Inositol 1,4,5-trisphosphate; Sodium cation; Acetylcholine; 1-Phosphatidyl-1D-myo-inositol 3-phosphate; 1-Methyl-4-phenyl-1,2,3,6-tetrahydropyridine; Rotenone; 1-Methyl-4-phenylpyridinium; Maneb; Amyloid beta protein 40; Amyloid beta protein 42; Hydroxyl radical; Peroxynitrite; [Protein]-N(epsilon)-(carboxymethyl)lysine; [Protein]-N(epsilon)-(carboxyethyl)lysine; [Protein]-pyrraline; [Protein]-pentosidine

This pathway is Pathways of neurodegeneration - multiple diseases - Myotis davidii (David's myotis).
KEGG pathway myd05022

[Related pathways]
* Oxidative phosphorylation; Proteasome; Calcium signaling pathway; Ubiquitin mediated proteolysis; Mitophagy - animal; Autophagy - animal; Protein processing in endoplasmic reticulum; Lysosome; Apoptosis; Wnt signaling pathway; Glutamatergic synapse; AGE-RAGE signaling pathway in diabetic complications
